A KEGG organism pathway
Organism: Rhodococcus pseudokoreensis (Prokaryotes > Bacteria > Actinomycetota > Rhodococcus)
Projected from a reference pathway through KEGG orthologs, so not all of it need apply to this organism.

Reactions:
* UDP-N-acetyl-alpha-D-glucosamine => UDP-N-acetyl-3-(1-carboxyvinyl)-D-glucosamine. Phosphoenolpyruvate + UDP-N-acetyl-alpha-D-glucosamine <=> UDP-N-acetyl-3-(1-carboxyvinyl)-D-glucosamine + Orthophosphate (R00660, EC 2.5.1.7). Catalysed by UDP-N-acetylglucosamine 1-carboxyvinyltransferase: murA (JWS13_38610).
* UDP-N-acetyl-3-(1-carboxyvinyl)-D-glucosamine => UDP-N-acetylmuramate. UDP-N-acetylmuramate + NAD+ <=> UDP-N-acetyl-3-(1-carboxyvinyl)-D-glucosamine + NADH + H+ (R03191, EC 1.3.1.98). Catalysed by UDP-N-acetylmuramate dehydrogenase: JWS13_35180.
* UDP-N-acetylmuramate => UDP-N-acetylmuramoyl-L-alanine. ATP + UDP-N-acetylmuramate + L-Alanine <=> ADP + Orthophosphate + UDP-N-acetylmuramoyl-L-alanine (R03193, EC 6.3.2.8). Catalysed by UDP-N-acetylmuramate--alanine ligase: JWS13_40775.
* UDP-N-acetylmuramoyl-L-alanine => UDP-N-acetylmuramoyl-L-alanyl-D-glutamate. ATP + UDP-N-acetylmuramoyl-L-alanine + D-Glutamate <=> ADP + Orthophosphate + UDP-N-acetylmuramoyl-L-alanyl-D-glutamate (R02783, EC 6.3.2.9). Catalysed by UDP-N-acetylmuramoylalanine--D-glutamate ligase: JWS13_40760.
* UDP-N-acetylmuramoyl-L-alanyl-gamma-D-glutamyl-L-lysine + D-Alanyl-D-alanine => UDPMurNAc(oyl-L-Ala-D-gamma-Glu-L-Lys-D-Ala-D-Ala). ATP + UDP-N-acetylmuramoyl-L-alanyl-gamma-D-glutamyl-L-lysine + D-Alanyl-D-alanine <=> ADP + Orthophosphate + UDPMurNAc(oyl-L-Ala-D-gamma-Glu-L-Lys-D-Ala-D-Ala) (R04573, EC 6.3.2.10). Catalysed by UDP-N-acetylmuramoyl-tripeptide--D-alanyl-D-alanine ligase: JWS13_40750.
* UDPMurNAc(oyl-L-Ala-D-gamma-Glu-L-Lys-D-Ala-D-Ala) + di-trans,poly-cis-Undecaprenyl phosphate => MurAc(oyl-L-Ala-D-gamma-Glu-L-Lys-D-Ala-D-Ala)-diphospho-undecaprenol. UDPMurNAc(oyl-L-Ala-D-gamma-Glu-L-Lys-D-Ala-D-Ala) + di-trans,poly-cis-Undecaprenyl phosphate <=> UMP + MurAc(oyl-L-Ala-D-gamma-Glu-L-Lys-D-Ala-D-Ala)-diphospho-undecaprenol (R05629, EC 2.7.8.13). Catalysed by phospho-N-acetylmuramoyl-pentapeptide-transferase: JWS13_40755.
* MurAc(oyl-L-Ala-D-gamma-Glu-L-Lys-D-Ala-D-Ala)-diphospho-undecaprenol => Undecaprenyl-diphospho-N-acetylmuramoyl-(N-acetylglucosamine)-L-alanyl-gamma-D-glutamyl-L-lysyl-D-alanyl-D-alanine. MurAc(oyl-L-Ala-D-gamma-Glu-L-Lys-D-Ala-D-Ala)-diphospho-undecaprenol + UDP-N-acetyl-alpha-D-glucosamine <=> Undecaprenyl-diphospho-N-acetylmuramoyl-(N-acetylglucosamine)-L-alanyl-gamma-D-glutamyl-L-lysyl-D-alanyl-D-alanine + UDP (R05662, EC 2.4.1.227). Catalysed by UDP-N-acetylglucosamine--N-acetylmuramyl-(pentapeptide) pyrophosphoryl-undecaprenol N-acetylglucosamine transferase: murG (JWS13_40770).
* Undecaprenyl-diphospho-N-acetylmuramoyl-(N-acetylglucosamine)-L-alanyl-gamma-D-glutamyl-L-lysyl-D-alanyl-D-alanine => Undecaprenyl-diphospho-N-acetylmuramoyl-(N-acetylglucosamine)-L-alanyl-D-isoglutaminyl-L-lysyl-D-alanyl-D-alanine. ATP + Undecaprenyl-diphospho-N-acetylmuramoyl-(N-acetylglucosamine)-L-alanyl-gamma-D-glutamyl-L-lysyl-D-alanyl-D-alanine + Ammonia <=> ADP + Orthophosphate + Undecaprenyl-diphospho-N-acetylmuramoyl-(N-acetylglucosamine)-L-alanyl-D-isoglutaminyl-L-lysyl-D-alanyl-D-alanine (R05030, EC 6.3.5.13). Catalysed by lipid II isoglutaminyl synthase (glutamine-hydrolysing): JWS13_21975; lipid II isoglutaminyl synthase (glutamine-hydrolysing): JWS13_21970.
* UDP-N-acetylmuramoyl-L-alanyl-D-glutamate => UDP-N-acetylmuramoyl-L-alanyl-gamma-D-glutamyl-meso-2,6-diaminopimelate. ATP + UDP-N-acetylmuramoyl-L-alanyl-D-glutamate + meso-2,6-Diaminoheptanedioate <=> ADP + Orthophosphate + UDP-N-acetylmuramoyl-L-alanyl-gamma-D-glutamyl-meso-2,6-diaminopimelate (R02788, EC 6.3.2.13). Catalysed by UDP-N-acetylmuramoyl-L-alanyl-D-glutamate--2,6-diaminopimelate ligase: JWS13_39890, JWS13_40745.
* UDP-N-acetylmuramoyl-L-alanyl-gamma-D-glutamyl-meso-2,6-diaminopimelate + D-Alanyl-D-alanine => UDP-N-acetylmuramoyl-L-alanyl-D-glutamyl-6-carboxy-L-lysyl-D-alanyl-D-alanine. ATP + UDP-N-acetylmuramoyl-L-alanyl-gamma-D-glutamyl-meso-2,6-diaminopimelate + D-Alanyl-D-alanine <=> ADP + Orthophosphate + UDP-N-acetylmuramoyl-L-alanyl-D-glutamyl-6-carboxy-L-lysyl-D-alanyl-D-alanine (R04617, EC 6.3.2.10). Catalysed by UDP-N-acetylmuramoyl-tripeptide--D-alanyl-D-alanine ligase: JWS13_40750.
* UDP-N-acetylmuramoyl-L-alanyl-D-glutamyl-6-carboxy-L-lysyl-D-alanyl-D-alanine + di-trans,poly-cis-Undecaprenyl phosphate => Undecaprenyl-diphospho-N-acetylmuramoyl-L-alanyl-D-glutamyl-meso-2,6-diaminopimeloyl-D-alanyl-D-alanine. UDP-N-acetylmuramoyl-L-alanyl-D-glutamyl-6-carboxy-L-lysyl-D-alanyl-D-alanine + di-trans,poly-cis-Undecaprenyl phosphate <=> UMP + Undecaprenyl-diphospho-N-acetylmuramoyl-L-alanyl-D-glutamyl-meso-2,6-diaminopimeloyl-D-alanyl-D-alanine (R05630, EC 2.7.8.13). Catalysed by phospho-N-acetylmuramoyl-pentapeptide-transferase: JWS13_40755.
* Undecaprenyl-diphospho-N-acetylmuramoyl-L-alanyl-D-glutamyl-meso-2,6-diaminopimeloyl-D-alanyl-D-alanine => Undecaprenyl-diphospho-N-acetylmuramoyl-(N-acetylglucosamine)-L-alanyl-D-glutamyl-meso-2,6-diaminopimeloyl-D-alanyl-D-alanine. Undecaprenyl-diphospho-N-acetylmuramoyl-L-alanyl-D-glutamyl-meso-2,6-diaminopimeloyl-D-alanyl-D-alanine + UDP-N-acetyl-alpha-D-glucosamine <=> Undecaprenyl-diphospho-N-acetylmuramoyl-(N-acetylglucosamine)-L-alanyl-D-glutamyl-meso-2,6-diaminopimeloyl-D-alanyl-D-alanine + UDP (R05032, EC 2.4.1.227). Catalysed by UDP-N-acetylglucosamine--N-acetylmuramyl-(pentapeptide) pyrophosphoryl-undecaprenol N-acetylglucosamine transferase: murG.
* UDP-N-acetyl-3-(1-carboxyvinyl)-D-glucosamine => UDP-N-acetylmuramate. UDP-N-acetylmuramate + NADP+ <=> UDP-N-acetyl-3-(1-carboxyvinyl)-D-glucosamine + NADPH + H+ (R03192, EC 1.3.1.98). Catalysed by UDP-N-acetylmuramate dehydrogenase: JWS13_35180.
* D-Alanine <=> D-Alanyl-D-alanine. ATP + 2 D-Alanine <=> ADP + Orthophosphate + D-Alanyl-D-alanine (R01150, EC 6.3.2.4). Catalysed by D-alanine-D-alanine ligase: JWS13_08645.
* trans,trans-Farnesyl diphosphate => di-trans,poly-cis-Undecaprenyl diphosphate. trans,trans-Farnesyl diphosphate + 8 Isopentenyl diphosphate <=> di-trans,poly-cis-Undecaprenyl diphosphate + 8 Diphosphate (R06447, EC 2.5.1.31). Catalysed by undecaprenyl diphosphate synthase: JWS13_40090.
* di-trans,poly-cis-Undecaprenyl diphosphate => di-trans,poly-cis-Undecaprenyl phosphate. di-trans,poly-cis-Undecaprenyl diphosphate + H2O <=> di-trans,poly-cis-Undecaprenyl phosphate + Orthophosphate (R05627, EC 3.6.1.27). Catalysed by undecaprenyl-diphosphatase: JWS13_41820.

Other genes on the map:
* JWS13_24935: FtsW/RodA/SpoVE family cell cycle protein [K03588; EC 2.4.99.28]
* ftsW (JWS13_40765): putative lipid II flippase FtsW [K03588; EC 2.4.99.28]
* JWS13_40740: penicillin-binding protein 2 [K03587; EC 3.4.16.4]
* JWS13_24940: penicillin-binding protein 2 [K05364]
* JWS13_09945: serine hydrolase [K07258; EC 3.4.16.4]
* dacB (JWS13_21145): D-alanyl-D-alanine carboxypeptidase/D-alanyl-D-alanine-endopeptidase [K07259; EC 3.4.16.4, 3.4.21.-]

The pathway described above: Peptidoglycan biosynthesis - Rhodococcus pseudokoreensis
KEGG pathway rpsk00550
Class: Metabolism > Glycan biosynthesis and metabolism

Peptidoglycan is a macromolecule made of long aminosugar strands cross-linked by short peptides. It forms the cell wall in bacteria surrounding the cytoplasmic membrane. The glycan strands are typically comprised of repeating N-acetylglucosamine (GlcNAc) and N-acetylmuramic acid (MurNAc) disaccharides. Each MurNAc is linked to a peptide of three to five amino acid residues. Disaccharide subunits are first assembled on the cytoplasmic side of the bacterial membrane on a polyisoprenoid anchor (lipid I and II). Polymerization of disaccharide subunits by transglycosylases and cross-linking of glycan strands by transpeptidases occur on the other side of the membrane. Bacterial cell wall biosynthesis inhibitors form a major class of antibiotics.
